# Lysine biosynthesis - Neisseria subflava
KEGG pathway nsf00300
Organism: Neisseria subflava (Prokaryotes > Bacteria > Betaproteobacteria > Neisseria)
The steps and any description are KEGG's general ones. This genome's genes are matched to them by orthology.
Class: Metabolism > Amino acid metabolism

Lysine biosynthesis, succinyl-DAP pathway, aspartate => lysine (module M00016, complete in this genome)
1) L-Aspartate => 4-Phospho-L-aspartate. ATP + L-Aspartate <=> ADP + 4-Phospho-L-aspartate (R00480, EC 2.7.2.4). Catalysed by aspartate kinase: FAH66_01340.
2) 4-Phospho-L-aspartate => L-Aspartate 4-semialdehyde. L-Aspartate 4-semialdehyde + Orthophosphate + NADP+ <=> 4-Phospho-L-aspartate + NADPH + H+ (R02291, EC 1.2.1.11). Catalysed by aspartate-semialdehyde dehydrogenase: asd (FAH66_09245).
3) L-Aspartate 4-semialdehyde => (2S,4S)-4-Hydroxy-2,3,4,5-tetrahydrodipicolinate. L-Aspartate 4-semialdehyde + Pyruvate <=> (2S,4S)-4-Hydroxy-2,3,4,5-tetrahydrodipicolinate + H2O (R10147, EC 4.3.3.7). Catalysed by 4-hydroxy-tetrahydrodipicolinate synthase: FAH66_04785.
4) (2S,4S)-4-Hydroxy-2,3,4,5-tetrahydrodipicolinate => 2,3,4,5-Tetrahydrodipicolinate. 2,3,4,5-Tetrahydrodipicolinate + NAD+ + H2O <=> (2S,4S)-4-Hydroxy-2,3,4,5-tetrahydrodipicolinate + NADH + H+ (R04198, EC 1.17.1.8). Catalysed by 4-hydroxy-tetrahydrodipicolinate reductase: dapB (FAH66_10270). Alternatively: 2,3,4,5-Tetrahydrodipicolinate + NADP+ + H2O <=> (2S,4S)-4-Hydroxy-2,3,4,5-tetrahydrodipicolinate + NADPH + H+ (R04199, EC 1.17.1.8). Catalysed by 4-hydroxy-tetrahydrodipicolinate reductase: dapB.
5) 2,3,4,5-Tetrahydrodipicolinate => N-Succinyl-2-L-amino-6-oxoheptanedioate. Succinyl-CoA + 2,3,4,5-Tetrahydrodipicolinate + H2O <=> CoA + N-Succinyl-2-L-amino-6-oxoheptanedioate (R04365, EC 2.3.1.117). Catalysed by 2,3,4,5-tetrahydropyridine-2,6-dicarboxylate N-succinyltransferase: dapD (FAH66_10290).
6) N-Succinyl-2-L-amino-6-oxoheptanedioate <=> N-Succinyl-LL-2,6-diaminoheptanedioate. N-Succinyl-LL-2,6-diaminoheptanedioate + 2-Oxoglutarate <=> N-Succinyl-2-L-amino-6-oxoheptanedioate + L-Glutamate (R04475, EC 2.6.1.17). Catalysed by acetylornithine/N-succinyldiaminopimelate aminotransferase: FAH66_03815; N-succinyldiaminopimelate aminotransferase: FAH66_05710.
7) N-Succinyl-LL-2,6-diaminoheptanedioate => LL-2,6-Diaminoheptanedioate. N-Succinyl-LL-2,6-diaminoheptanedioate + H2O <=> Succinate + LL-2,6-Diaminoheptanedioate (R02734, EC 3.5.1.18). Catalysed by succinyl-diaminopimelate desuccinylase: dapE (FAH66_00550).
8) LL-2,6-Diaminoheptanedioate <=> meso-2,6-Diaminoheptanedioate (R02735, EC 5.1.1.7). Catalysed by diaminopimelate epimerase: dapF (FAH66_01165).
9) meso-2,6-Diaminoheptanedioate => L-Lysine. meso-2,6-Diaminoheptanedioate <=> L-Lysine + CO2 (R00451, EC 4.1.1.20). Catalysed by diaminopimelate decarboxylase: lysA (FAH66_07530).

Further reactions
  meso-2,6-Diaminoheptanedioate => UDP-N-acetylmuramoyl-L-alanyl-gamma-D-glutamyl-meso-2,6-diaminopimelate. ATP + UDP-N-acetylmuramoyl-L-alanyl-D-glutamate + meso-2,6-Diaminoheptanedioate <=> ADP + Orthophosphate + UDP-N-acetylmuramoyl-L-alanyl-gamma-D-glutamyl-meso-2,6-diaminopimelate (R02788, EC 6.3.2.13). Catalysed by UDP-N-acetylmuramoyl-L-alanyl-D-glutamate--2,6-diaminopimelate ligase: FAH66_07410.
  UDP-N-acetylmuramoyl-L-alanyl-gamma-D-glutamyl-meso-2,6-diaminopimelate => UDP-N-acetylmuramoyl-L-alanyl-D-glutamyl-6-carboxy-L-lysyl-D-alanyl-D-alanine. ATP + UDP-N-acetylmuramoyl-L-alanyl-gamma-D-glutamyl-meso-2,6-diaminopimelate + D-Alanyl-D-alanine <=> ADP + Orthophosphate + UDP-N-acetylmuramoyl-L-alanyl-D-glutamyl-6-carboxy-L-lysyl-D-alanyl-D-alanine (R04617, EC 6.3.2.10). Catalysed by UDP-N-acetylmuramoyl-tripeptide--D-alanyl-D-alanine ligase: FAH66_07390.
  L-Homoserine <=> L-Aspartate 4-semialdehyde. L-Homoserine + NAD+ <=> L-Aspartate 4-semialdehyde + NADH + H+ (R01773, EC 1.1.1.3). Catalysed by homoserine dehydrogenase: FAH66_04020.
  L-Homoserine <=> L-Aspartate 4-semialdehyde. L-Homoserine + NADP+ <=> L-Aspartate 4-semialdehyde + NADPH + H+ (R01775, EC 1.1.1.3). Catalysed by homoserine dehydrogenase: FAH66_04020.

Modules complete in this genome
  Lysine biosynthesis, succinyl-DAP pathway, aspartate => lysine (M00016)
